# Cadherin signaling - Thamnophis sirtalis (common garter snake)
KEGG pathway tsr04519
Organism: Thamnophis sirtalis (common garter snake) (Eukaryotes > Animals > Reptiles > Squamata)
Genes are placed on KEGG's reference pathway by orthology. The organism may not use every step.
Only part of this genome's gene assignments is listed here.

Interactions and regulation (reference wiring, genes placed by orthology)
Key: -> activation, -| inhibition, => induced expression, =| repressed expression, --- binding, -+- dissociation, ..> indirect effect, -/- lost interaction, ... state change.
the complex of WASF1 + ABI2/106548369 [ABI2] + BRK1 + NCKAP1L/NCKAP1 + CYFIP2/CYFIP1/106555600 [CYFIP] -> ARPC5 group (ARPC5, ARPC4, ARPC3, ARPC1A, ACTR3, ACTR3B, ACTR2, ARPC2)
ARPC5 group -> ACTG1
WNT16 group (WNT16, WNT4, WNT1, WNT2B, WNT3A, WNT3, WNT5B, WNT5A, WNT6, WNT7A, WNT7B, WNT8B, WNT8A, WNT10A, WNT10B, WNT9A, WNT9B) -> the complex of LRP5/LRP6 + FZD10 group (FZD10, FZD9, FZD2, FZD8, FZD5, FZD3, FZD1, FZD7, FZD4, FZD6, 106538357 [FZD9_10])
the complex of LRP5/LRP6 + FZD10 group -> DVL3
DVL3 -| the complex of GSK3B + AXIN1/AXIN2 + APC/106554481 [APC]
CDH2 group (CDH2, CDH7, CDH8, CDH11, CDH15, CDH17, CDH20, CDH22, 106542204 [CDH3], 106539699 [CDH10], 106555761 [CDH19], 106543541 [CDH23], 106542216 [CDH1]) -+- CTNND1; CTNNB1/106546688 [CTNNB1]
CTNND1 -> VAV2/VAV3
CTNND1 -| RHOA/106552511 [RHOA]
VAV2/VAV3 -> CDC42; RAC1/RAC3/RAC2
RHOA/106552511 [RHOA] -> ROCK1/ROCK2
ROCK1/ROCK2 -> CHUK/IKBKB (indirect effect)
CHUK/IKBKB phosphorylates NFKBIA
NFKBIA -+- the complex of NFKB1/106548335 [NFKB1] + RELA
CTNNB1/106546688 [CTNNB1] -> CTNNB1/106546688 [CTNNB1] (indirect effect)
CTNNB1/106546688 [CTNNB1] -+- CTNNA1/CTNNA3
CTNNB1/106546688 [CTNNB1] -> the complex of LEF1 group (LEF1, TCF7, TCF7L2, TCF7L1) + EP300/CREBBP
CTNNA1/CTNNA3 -| CHUK/IKBKB
GSK3B -| CTNNB1/106546688 [CTNNB1] (phosphorylation)
the complex of 106537618 [PCDHA] + 106538629 [PCDHB] + PCDHGC3 -| 106543337 [PTK2B]
106543337 [PTK2B] -| RAC1/RAC3/RAC2
106543337 [PTK2B] -| GSK3B (phosphorylation)
RAC1/RAC3/RAC2 -> WASF1
PCDHGC3 -> AXIN1/AXIN2 (indirect effect)
AXIN1/AXIN2 -> the complex of GSK3B + APC/106554481 [APC] + CSNK1A1
PCDHGC3 -| CTNNB1/106546688 [CTNNB1]
PPP1R1B -| PPP1CB/PPP1CA/PPP1CC
CDH2 group --- CTNNB1/106546688 [CTNNB1]; JUP; CTNND1
CDH2 group -> EGFR/ERBB2; FGFR1; MET; FLT4; IGF1R/106555187 [IGF1R]; PDGFRB
CTNND1 -> ARHGAP35
ARHGAP35 -| RHOA/106552511 [RHOA]
JUP --- CTNNA1/CTNNA3
CTNNA1/CTNNA3 --- LIMD1/WTIP; ACTG1; FMN1 group (FMN1, AFDN, LIMA1, TJP1, ACTN1, ACTN4)
CTNNA1/CTNNA3 -> the complex of WWC1 + NF2
LIMD1/WTIP -> the complex of TEAD2 group (TEAD2, TEAD3, TEAD1, 106552101 [TEAD]) + WWTR1/106555416 [YAP1] (indirect effect)
LIMD1/WTIP -| the complex of LATS2/LATS1 + MOB1B
the complex of LATS2/LATS1 + MOB1B -| the complex of TEAD2 group + WWTR1/106555416 [YAP1] (phosphorylation)
FMN1 group --- ACTG1
CTNNB1/106546688 [CTNNB1] --- CTNNA1/CTNNA3
WWC1 -> the complex of LATS2/LATS1 + MOB1B
NF2 -> the complex of SAV1 + STK3
the complex of SAV1 + STK3 -> LATS2/LATS1 (phosphorylation)
PCDH1 group (PCDH1, PCDH7, PCDH20, PCDH9, PCDH11X) -| PPP1CB/PPP1CA/PPP1CC; CTNNB1/106546688 [CTNNB1]
PCDH8 group (PCDH8, PCDH17, PCDH18, PCDH10, PCDH19, 106549513 [PCDH12_17_18]) -> the complex of GSK3B + APC/106554481 [APC] + CSNK1A1 (indirect effect)
PCDH8 group --- CDH2/CDH11
MAPK14 group (MAPK14, MAPK13, MAPK12, MAPK11) -> the complex of CDH2 + PCDH8 group
EGFR/ERBB2 -> RRAS group (RRAS, RRAS2, MRAS, HRAS, KRAS, NRAS, 106538715 [KRAS]) (indirect effect)
RRAS group -> RAF1
RAF1 -> MAP2K1/MAP2K2 (phosphorylation)
MAP2K1/MAP2K2 -> MAPK3/MAPK1 (phosphorylation)
PCDH8 group --- CDH2; the complex of WASF1 + ABI2/106548369 [ABI2] + BRK1 + NCKAP1L/NCKAP1 + CYFIP2/CYFIP1/106555600 [CYFIP]
the complex of WASF1 + ABI2/106548369 [ABI2] + BRK1 + NCKAP1L/NCKAP1 + CYFIP2/CYFIP1/106555600 [CYFIP] -> ARPC5 group
ACTG1 -> CDH2; GABRA5 group (GABRA5, GABRA1, GABRA2, GABRB1, GABRB2, GABRD, GABRG3, GABRG2, 106547394 [GABRA], 106551267 [GABRP]) (indirect effect)
PCDH8 group --- GABRA5 group
ERBIN -| SHOC2
SHOC2 -> RRAS group
PKP1 -| the complex of YWHAZ group (YWHAZ, YWHAB, YWHAQ, YWHAE, YWHAG) + WWTR1/106555416 [YAP1]
PKP2 -> WWTR1/106555416 [YAP1] (indirect effect)
106543541 [CDH23] --- USH1C/USH1G
USH1C/USH1G --- MYO1B group (MYO1B, MYO1C, MYO1H, MYO1E, MYO1D, 106540379 [MYO1], 106546872 [MYO1], 106549222 [MYO1])
WNT16 group -> the complex of LRP5/LRP6 + FZD10 group
the complex of LRP5/LRP6 + FZD10 group -> CTNNB1/106546688 [CTNNB1] (indirect effect)
CTNNB1/106546688 [CTNNB1] -> the complex of LEF1 group + EP300/CREBBP
the complex of DSG2/106544671 [DSG4] + 106540495 [DSC2]/106540500 [DSC2] --- the complex of PKP3/PKP1/PKP2 + DSP + JUP
the complex of DSG2/106544671 [DSG4] + 106540495 [DSC2]/106540500 [DSC2] -> GJA1; SCN3B group (SCN3B, SCN1B, SCN2B, SCN4B) (indirect effect)
the complex of PKP3/PKP1/PKP2 + DSP + JUP --- KRT18 group (KRT18, KRT8, DES, VIM, 106537606 [KRT1], 106537607 [KRT1], 106537608 [KRT1], 106545311 [KRT1], 106545313 [KRT1], 106545314 [KRT1], 106545316 [KRT1], 106545418 [KRT1], 106545421 [KRT1], 106548838 [KRT1], 106548841 [KRT1], 106548845 [KRT1], 106549201 [KRT1], 106555095 [KRT1], 106555116 [KRT1], 106556635 [KRT1], 106543369 [KRT2], 106543372 [KRT2], 106543668 [KRT2], 106543669 [KRT2], 106543670 [KRT2], 106543677 [KRT2], 106545011 [KRT2], 106549198 [KRT2], 106550834 [KRT2])
JUP -| CTNNB1/106546688 [CTNNB1]
DCHS1/DCHS2/106543715 [DCHS1_2] --- FAT4/106552518 [FAT4]
FAT4/106552518 [FAT4] --- AMOTL2/AMOTL1; the complex of MPDZ + PALS1; ATN1/RERE
CELSR3/CELSR2 --- the complex of CELSR3/CELSR2 + VANGL2
FAT1/FAT2 --- ATN1/RERE; ABI2 group (ABI2, NCKAP1L, NCKAP1, CYFIP2, CYFIP1, BRK1, WASF1, 106548369 [ABI2], 106555600 [CYFIP]); EVL/ENAH/VASP
VANGL2 -> PRICKLE4/PRICKLE3/PRICKLE2
WNT5B/WNT5A -> the complex of CELSR3/CELSR2 + FZD10 group
the complex of CELSR3/CELSR2 + FZD10 group -> DVL3
DVL3 -> DAAM2/DAAM1
DVL3 -> RAC1/RAC3/RAC2 (indirect effect)
DAAM2/DAAM1 -+- RHOA/106552511 [RHOA]
RHOA/106552511 [RHOA] -> MAPK8/MAPK10/MAPK9 (indirect effect)
RAC1/RAC3/RAC2 -> MAPK8/MAPK10/MAPK9 (indirect effect)

Genes
WNT2B (106548888): protein Wnt-2b [K00182]
WNT3A (106538480): protein Wnt-3a [K00312]
WNT3 (106552230): wingless-type MMTV integration site family, member 3 [K00312]
WNT4 (106554369): protein Wnt-4 [K00408]
WNT5B (106550539): protein Wnt-5b [K00444]
WNT5A (106553936): protein Wnt-5a [K00444]
WNT6 (106540757): protein Wnt-6 [K00445]
WNT7A (106541265): wingless-type MMTV integration site family, member 7 [K00572]
WNT7B (106551536): wingless-type MMTV integration site family, member 7 [K00572]
WNT8B (106551034): protein Wnt-8b [K00714]
WNT8A (106553431): protein Wnt-8a [K00714]
WNT9A (106542568): protein Wnt-9a [K01064]
WNT9B (106547623): protein Wnt-9b [K01064]
WNT10A (106540756): protein Wnt-10a [K01357]
WNT10B (106549321): wingless-type MMTV integration site family, member 10 [K01357]
WNT16 (106541892): protein Wnt-16 [K01558]
APC (106540739): adenomatous polyposis coli protein [K02085]
106554481: adenomatosis polyposis coli protein [K02085]
106546688: catenin beta 1 [K02105]
CTNNB1 (106551280): catenin beta 1 [K02105]
AXIN1 (106551582): axin-1 [K02157]
FZD2 (106557238): frizzled-2 [K02235]
FZD3 (106555512): frizzled-3 [K02329]
DVL3 (106549609): LOW QUALITY PROTEIN: segment polarity protein dishevelled homolog DVL-3 [K02353]
FZD4 (106538135): frizzled-4 [K02354]
FZD8 (106543893): frizzled-8 [K02375]
FZD5 (106547600): frizzled-5 [K02375]
FZD6 (106555010): frizzled-6 isoform X1 [K02376]
FZD1 (106538303): frizzled-1 [K02432]
FZD7 (106539904): frizzled-7 [K02432]
NFKB1 (106545771): nuclear factor NF-kappa-B p105 subunit-like [K02580]
106548335: nuclear factor NF-kappa-B p105 subunit-like [K02580]
TCF7 (106542632): transcription factor 7 [K02620]
HRAS (106544570): GTPase HRas [K02833]
FZD10 (106538356): frizzled-10 [K02842]
106538357: frizzled-10 [K02842]
FZD9 (106542247): frizzled-9 [K02842]
LRP5 (106539615): low-density lipoprotein receptor-related protein 5 isoform X1 [K03068]
LRP6 (106550650): low-density lipoprotein receptor-related protein 6 [K03068]
GSK3B (106549019): glycogen synthase kinase-3 beta isoform X1 [K03083; EC 2.7.11.26]
WNT1 (106549320): wingless-type MMTV integration site family, member 1 [K03209]
EGFR (106539158): epidermal growth factor receptor [K04361; EC 2.7.10.1]
FGFR1 (106545617): fibroblast growth factor receptor 1 isoform X1 [K04362; EC 2.7.10.1]
RAF1 (106541257): RAF proto-oncogene serine\/threonine-protein kinase-like [K04366; EC 2.7.11.1]
RAF1 (106542299): RAF proto-oncogene serine/threonine-protein kinase [K04366; EC 2.7.11.1]
MAP2K1 (106549118): dual specificity mitogen-activated protein kinase kinase 1 [K04368; EC 2.7.12.2]
MAP2K2 (106555305): dual specificity mitogen-activated protein kinase kinase 2 [K04369; EC 2.7.12.2]
MAPK3 (106539801): mitogen-activated protein kinase 1-like [K04371; EC 2.7.11.24]
MAPK1 (106554657): mitogen-activated protein kinase 1 [K04371; EC 2.7.11.24]
AXIN2 (106555043): axin-2 [K04385]
RAC1 (106538277): ras-related C3 botulinum toxin substrate 1 [K04392]
RAC3 (106551143): ras-related C3 botulinum toxin substrate 3 [K04392]
CDC42 (106554373): cell division control protein 42 homolog [K04393]
STK3 (106544547): serine\/threonine-protein kinase 3 [K04412]
MAPK8 (106539258): mitogen-activated protein kinase 8 isoform X1 [K04440; EC 2.7.11.24]
MAPK10 (106547350): mitogen-activated protein kinase 10 isoform X1 [K04440; EC 2.7.11.24]
MAPK9 (106550161): mitogen-activated protein kinase 9 isoform X1 [K04440; EC 2.7.11.24]
MAPK14 (106539166): mitogen-activated protein kinase 14 isoform X1 [K04441; EC 2.7.11.24]
MAPK13 (106539167): mitogen-activated protein kinase 13 [K04441; EC 2.7.11.24]
MAPK12 (106539876): mitogen-activated protein kinase 12 isoform X1 [K04441; EC 2.7.11.24]
MAPK11 (106556039): mitogen-activated protein kinase 11-like [K04441; EC 2.7.11.24]
CHUK (106548462): inhibitor of nuclear factor kappa-B kinase subunit alpha [K04467; EC 2.7.11.10]
TCF7L1 (106539368): transcription factor 7-like 1 [K04490]
TCF7L2 (106550184): transcription factor 7-like 2 isoform X1 [K04491]
LEF1 (106556004): lymphoid enhancer-binding factor 1 isoform X1 [K04492]
EP300 (106537821): histone acetyltransferase p300 [K04498; EC 2.3.1.48]
CREBBP (106552133): CREB-binding protein isoform X1 [K04498; EC 2.3.1.48]
PSEN1 (106556916): presenilin-1 [K04505; EC 3.4.23.-]
VANGL2 (106554127): vang-like protein 2 [K04510]
PRICKLE4 (106540685): prickle-like protein 4 [K04511]
PRICKLE3 (106552506): prickle [K04511]
PRICKLE2 (106554886): prickle-like protein 2 isoform X1 [K04511]
DAAM2 (106541178): disheveled-associated activator of morphogenesis 2 isoform X1 [K04512]
DAAM1 (106541187): disheveled-associated activator of morphogenesis 1 isoform X1 [K04512]
RHOA (106539135): transforming protein RhoA [K04513]
106552511: transforming protein RhoA-like isoform X1 [K04513]
ROCK1 (106549734): rho-associated protein kinase 1 [K04514; EC 2.7.11.39]
PSEN2 (106538735): presenilin 2 [K04522; EC 3.4.23.-]
CELSR2 (106549242): cadherin EGF LAG seven-pass G-type receptor 2 [K04601]
CELSR3 (106546046): cadherin EGF LAG seven-pass G-type receptor 3 [K04602]
NFKBIA (106551236): NF-kappa-B inhibitor alpha [K04734]
RELA (106556843): transcription factor p65 [K04735]
SCN1B (106547572): voltage-gated sodium channel type I beta [K04845]
SCN2B (106540661): voltage-gated sodium channel type II beta [K04846]
SCN3B (106550726): voltage-gated sodium channel type III beta [K04847]
SCN4B (106540662): voltage-gated sodium channel type IV beta [K04848]
ERBB2 (106538863): receptor tyrosine-protein kinase erbB-2 [K05083; EC 2.7.10.1]
IGF1R (106545511): insulin-like growth factor 1 receptor [K05087; EC 2.7.10.1]
106555187: insulin-like growth factor 1 receptor [K05087; EC 2.7.10.1]
PDGFRB (106547766): platelet-derived growth factor receptor beta [K05089; EC 2.7.10.1]
FLT4 (106538654): vascular endothelial growth factor receptor 3 isoform X1 [K05097; EC 2.7.10.1]
MET (106557423): hepatocyte growth factor receptor [K05099; EC 2.7.10.1]
RYK (106539250): tyrosine-protein kinase RYK isoform X1 [K05128; EC 2.7.10.1]
GABRA5 (106537410): gamma-aminobutyric acid receptor subunit alpha [K05175]
GABRA1 (106544906): gamma-aminobutyric acid receptor subunit alpha [K05175]
GABRA2 (106547098): gamma-aminobutyric acid receptor subunit alpha [K05175]
106547394: gamma-aminobutyric acid receptor subunit alpha [K05175]
GABRB1 (106540278): gamma-aminobutyric acid receptor subunit beta-1-like [K05181]
GABRB2 (106544992): gamma-aminobutyric acid receptor subunit beta-2 isoform X1 [K05181]
GABRD (106541296): gamma-aminobutyric acid receptor subunit delta [K05184]
GABRG3 (106547319): gamma-aminobutyric acid receptor subunit gamma [K05186]
GABRG2 (106547734): gamma-aminobutyric acid receptor subunit gamma [K05186]
106551267: gamma-aminobutyric acid receptor subunit pi-like [K05189]
ATN1 (106552514): atrophin-1 (dentatorubral-pallidoluysian atrophy protein) [K05626]
RERE (106554416): arginine-glutamic acid dipeptide repeats protein [K05628]
106542216: cadherin-1-like [K05689]
CTNND1 (106553857): catenin delta-1 isoform X1 [K05690]
CTNNA1 (106542768): catenin alpha-1 [K05691]
CTNNA3 (106543175): catenin alpha [K05691]
ACTG1 (106548496): actin, cytoplasmic 2 [K05692]
ACTN1 (106539595): alpha-actinin-1 [K05699]
ACTN4 (106555707): alpha-actinin-4 [K05699]
TJP1 (106549310): tight junction protein ZO-1 [K05701]
AFDN (106542759): afadin [K05702]
VAV2 (106549720): guanine nucleotide exchange factor VAV [K05730]
VAV3 (106556080): guanine nucleotide exchange factor VAV [K05730]
ARHGAP35 (106557251): rho GTPase-activating protein 35 [K05732]
ENAH (106553010): protein enabled homolog isoform X1 [K05746]
CYFIP2 (106543520): cytoplasmic FMR1-interacting protein 2 [K05749]
CYFIP1 (106554726): cytoplasmic FMR1-interacting protein 1 isoform X1 [K05749]
106555600: cytoplasmic FMR1-interacting protein 1-like [K05749]
NCKAP1L (106541487): nck-associated protein 1-like [K05750]
NCKAP1 (106549667): nck-associated protein 1 [K05750]
106548369: abl interactor 2 [K05751]
ABI2 (106552403): abl interactor 2 [K05751]
BRK1 (106541736): protein BRICK1 [K05752]
WASF1 (106545875): wiskott-Aldrich syndrome protein family member 1 [K05753]
ARPC5 (106552924): actin related protein 2/3 complex, subunit 5 [K05754]
ARPC4 (106543107): actin-related protein 2/3 complex subunit 4 [K05755]
ARPC3 (106547108): actin-related protein 2/3 complex subunit 3 [K05756]
ARPC1A (106547585): actin related protein 2/3 complex, subunit 1A/1B [K05757]
ARPC2 (106549202): actin-related protein 2/3 complex subunit 2 [K05758]
106543337: protein-tyrosine kinase 2-beta-like [K05871; EC 2.7.10.2]
PALS1 (106544072): MAGUK p55 subfamily member 5 [K06091]
MPDZ (106540811): multiple PDZ domain protein [K06095]
AMOTL2 (106539249): angiomotin-like protein 2 [K06104]
AMOTL1 (106554660): angiomotin-like protein 1 [K06104]
APH1A (106553657): gamma-secretase subunit APH-1 [K06172]
PPP1CB (106538243): serine/threonine-protein phosphatase PP1-beta catalytic subunit isoform X1 [K06269; EC 3.1.3.16]
PPP1CA (106547126): serine/threonine-protein phosphatase PP1-alpha catalytic subunit [K06269; EC 3.1.3.16]
PPP1CC (106548633): serine/threonine-protein phosphatase PP1-gamma catalytic subunit [K06269; EC 3.1.3.16]
VASP (106546148): vasodilator-stimulated phosphoprotein [K06274]
YWHAE (106543395): 14-3-3 protein epsilon [K06630]
MOB1B (106550973): MOB kinase activator 1 [K06685]
ADAM10 (106542883): disintegrin and metalloproteinase domain-containing protein 10 isoform X1 [K06704; EC 3.4.24.81]
CDH2 (106545873): cadherin-2 [K06736]
106542204: cadherin 3, type 1, P-cadherin [K06796]
CDH7 (106540057): cadherin 7, type 2 [K06799]
CDH8 (106554302): cadherin 8, type 2 [K06800]
106539699: cadherin 10, type 2, T2-cadherin [K06802]
CDH11 (106550412): cadherin 11, type 2, OB-cadherin [K06803]
106555761: cadherin 19, type 2 [K06806]
CDH20 (106537782): cadherin 20, type 2 [K06807]
CDH15 (106542033): cadherin 15, M-cadherin [K06809]
CDH17 (106548239): cadherin 17, LI cadherin [K06811]
CDH22 (106555400): cadherin 22 [K06812]
106543541: cadherin 23 [K06813]
IKBKB (106550867): inhibitor of nuclear factor kappa-B kinase subunit beta-like isoform X1 [K07209; EC 2.7.11.10]
GJA1 (106543595): gap junction alpha-1 protein [K07372]
DSG2 (106546367): desmoglein 2 [K07597]
106544671: desmoglein 4 [K07599]
106540495: desmocollin-1-like [K07601]
106540500: desmocollin-2-like isoform X1 [K07601]
106537606: keratin, type I cytoskeletal 14-like [K07604]
106537607: keratin, type I cytoskeletal 14-like [K07604]
106537608: keratin, type I cytoskeletal 17-like [K07604]
106545311: keratin, type I cytoskeletal 10-like [K07604]
106545313: keratin, type I cytoskeletal 19-like [K07604]
106545314: keratin, type I cytoskeletal 23-like [K07604]
106545316: keratin, type I cytoskeletal 10-like [K07604]
106545418: keratin, type I cytoskeletal 42-like [K07604]
106545421: keratin, type I cytoskeletal 19-like [K07604]
106548838: keratin, type I cytoskeletal 10-like [K07604]
106548841: keratin, type I cytoskeletal 19-like isoform X1 [K07604]
106548845: keratin, type I cytoskeletal 15-like [K07604]
106549201: keratin, type I cytoskeletal 18-like isoform X1 [K07604]
KRT18 (106552295): keratin, type I cytoskeletal 18 [K07604]
106555095: keratin, type I cytoskeletal 24-like [K07604]
106555116: keratin, type I cytoskeletal 24-like [K07604]
106556635: keratin, type I cytoskeletal 18-B-like [K07604]
106543369: keratin, type II cytoskeletal 5-like [K07605]
106543372: keratin, type II cytoskeletal 4-like [K07605]
106543668: keratin, type II cytoskeletal 1-like [K07605]
106543669: keratin, type II cytoskeletal 5-like [K07605]
106543670: keratin, type II cytoskeletal 2 epidermal-like [K07605]
106543677: keratin, type II cytoskeletal 6A-like [K07605]
106545011: keratin, type II cytoskeletal 5-like [K07605]
106549198: keratin, type II cytoskeletal 8-like isoform X1 [K07605]
106550834: keratin, type II cytoskeletal cochleal-like [K07605]
KRT8 (106554366): keratin, type II cytoskeletal 8-like [K07605]
VIM (106543586): vimentin [K07606]
DES (106542635): desmin [K07610]
106538715: GTPase KRas [K07827]
KRAS (106556456): GTPase KRas [K07827]
NRAS (106556469): GTPase NRas [K07828]
RRAS (106548361): ras-related protein R-Ras [K07830]
RRAS2 (106549375): ras-related protein R-Ras2 isoform X1 [K07830]
MRAS (106539618): ras-related protein M-Ras [K07831]
RAC2 (106551146): Ras-related C3 botulinum toxin substrate 2 [K07860]
LATS2 (106551501): serine\/threonine-protein kinase LATS2 [K08791; EC 2.7.11.1]
LATS1 (106552455): serine\/threonine-protein kinase LATS1 [K08791; EC 2.7.11.1]
CSNK1A1 (106547654): casein kinase I isoform alpha isoform X1 [K08957; EC 2.7.11.1]
TEAD2 (106538716): transcriptional enhancer factor TEF-4 isoform X1 [K09448]
106552101: transcriptional enhancer factor TEF-1-like [K09448]
TEAD3 (106553338): transcriptional enhancer factor TEF-5 [K09448]
TEAD1 (106555094): transcriptional enhancer factor TEF-1 isoform X1 [K09448]
JUP (106546834): junction plakoglobin [K10056]
106540379: unconventional myosin-Ie-like [K10356]
MYO1B (106540790): unconventional myosin-Ib [K10356]
MYO1C (106543394): unconventional myosin-Ic [K10356]
106546872: unconventional myosin-Id-like [K10356]
106549222: unconventional myosin-Ia-like isoform X1 [K10356]
MYO1H (106551517): unconventional myosin-Ih [K10356]
MYO1E (106555800): unconventional myosin-Ie isoform X1 [K10356]
MYO1D (106557250): unconventional myosin-Id [K10356]
FMN1 (106546200): formin 1 [K10367]
DSP (106541329): desmoplakin [K10381]
PKP1 (106539196): plakophilin 1 [K10387]
PKP2 (106542819): plakophilin 2 [K12642]
ERBIN (106546712): protein LAP2 [K12796]
PPP1R1B (106538861): protein phosphatase 1 regulatory subunit 1B [K15494]
YWHAZ (106540830): 14-3-3 protein zeta/delta [K16197]
YWHAB (106543886): 14-3-3 protein beta/alpha [K16197]
YWHAQ (106554424): 14-3-3 protein theta [K16197]
YWHAG (106542815): 14-3-3 protein gamma [K16198]
106537618: protocadherin alpha [K16493]
106538629: protocadherin beta [K16494]
PCDHGC3 (106552517): protocadherin gamma subfamily C [K16497]
PCDH1 (106538678): protocadherin delta 1 [K16498]
PCDH7 (106548099): protocadherin delta 1 [K16498]
PCDH20 (106550478): protocadherin delta 1 [K16498]
PCDH9 (106554853): protocadherin delta 1 [K16498]
PCDH11X (106555738): protocadherin delta 1 [K16498]
PCDH8 (106537786): protocadherin 12/17/18, delta 2 [K16499]
PCDH17 (106546005): protocadherin 12/17/18, delta 2 [K16499]
PCDH18 (106547240): protocadherin 12/17/18, delta 2 [K16499]
106549513: protocadherin 12/17/18, delta 2 [K16499]
PCDH10 (106554093): protocadherin 12/17/18, delta 2 [K16499]
PCDH19 (106555425): protocadherin 12/17/18, delta 2 [K16499, K28837]
FAT1 (106545614): protocadherin Fat 1 isoform X1 [K16506]
FAT2 (106546283): protocadherin Fat 2 [K16506]
DCHS1 (106541885): protocadherin-16/23 [K16507]
106543715: protocadherin-16/23 [K16507]
DCHS2 (106553594): protocadherin-16/23 [K16507]
FAT4 (106540532): protocadherin Fat 4 [K16669]
106552518: protocadherin Fat 4 [K16669]
LIMD1 (106552715): LIM domain-containing protein 1 [K16682]
WTIP (106556148): Wilms tumor protein 1-interacting protein homolog [K16682]
NF2 (106550302): merlin [K16684]
WWC1 (106544409): protein KIBRA [K16685]
SAV1 (106546793): scaffold protein salvador [K16686]
106555416: transcriptional coactivator YAP1-like [K16687]
WWTR1 (106543422): WW domain-containing transcription regulator protein 1 [K16820]
ACTR2 (106547073): actin-related protein 2 [K17260]
ROCK2 (106549506): rho-associated protein kinase 2 [K17388; EC 2.7.11.39]
ACTR3 (106556793): actin-related protein 3 [K18584]
ACTR3B (106556969): actin-related protein 3B isoform X1 [K18584]
SHOC2 (106548185): leucine-rich repeat protein SHOC2 [K19613]
USH1C (106545203): harmonin [K21877]
USH1G (106541853): Usher syndrome type-1G protein [K21878]
TMC4 (106554106): transmembrane channel-like protein 4 [K21988]
LIMA1 (106545281): LIM domain and actin-binding protein 1 [K23026]
EVL (106543354): Ena/VASP-like protein [K23487]
LHFPL5 (106539163): LHFPL tetraspan subfamily member protein [K23893]
LHFPL6 (106539329): LHFPL tetraspan subfamily member protein [K23893]
LHFPL2 (106541935): LHFPL tetraspan subfamily member protein [K23893]
LHFPL4 (106550510): LHFPL tetraspan subfamily member protein [K23893]
LHFPL3 (106553419): LHFPL tetraspan subfamily member protein [K23893]
LHFPL4 (106554354): LHFPL tetraspan subfamily member protein [K23893]
106555005: LHFPL tetraspan subfamily member protein [K23893]
TMIE (106542546): transmembrane inner ear expressed protein [K23907]
PKP3 (106549398): plakophilin 3 [K28841]
